RNA processing > RNA modification > tRNA maturation > tRNA uridylation
Chenopodium quinoa, MapMan bin assignment (MapMan store resource 546)

Identifier: 16.2.4.9
Parent bin: RNA processing > RNA modification > tRNA maturation
Child terms with annotated genes: RNA processing > RNA modification > tRNA maturation > tRNA uridylation > tRNA dihydrouridine synthase (9); RNA processing > RNA modification > tRNA maturation > tRNA uridylation > tRNA amino-3-propylcarboxyuridine synthase (DTWD2) (4)

RNA processing > RNA modification > tRNA maturation > tRNA uridylation > tRNA dihydrouridine synthase (9):
aur62003922-ra, aur62005879-ra, aur62009393-ra, aur62010367-ra, aur62016852-ra, aur62023075-ra, aur62032872-ra, aur62038236-ra, aur62043481-ra

RNA processing > RNA modification > tRNA maturation > tRNA uridylation > tRNA amino-3-propylcarboxyuridine synthase (DTWD2) (4):
- aur62015746-ra
- aur62020466-ra
- aur62024452-ra
- aur62026041-ra
